MapMan bin: Multi-process regulation > phosphatidylinositol and inositol phosphate system > degradation > SAC phosphoinositide phosphatase activities
Species: Actinidia chinensis
Database: MapMan bin assignment (PLAZA 5.0)
Identifier: 27.5.2.7
Parent bin: Multi-process regulation > phosphatidylinositol and inositol phosphate system > degradation
Child terms with annotated genes: Multi-process regulation > phosphatidylinositol and inositol phosphate system > degradation > SAC phosphoinositide phosphatase activities > SAC-group-I phosphoinositide 3,5-phosphatase (6); Multi-process regulation > phosphatidylinositol and inositol phosphate system > degradation > SAC phosphoinositide phosphatase activities > SAC-group-II  phosphoinositide 3-/4-phosphatase (3); Multi-process regulation > phosphatidylinositol and inositol phosphate system > degradation > SAC phosphoinositide phosphatase activities > SAC-group-III phosphoinositide phosphatase (1)

Multi-process regulation > phosphatidylinositol and inositol phosphate system > degradation > SAC phosphoinositide phosphatase activities > SAC-group-I phosphoinositide 3,5-phosphatase (6):
- Actinidia18883
- Actinidia21821
- Actinidia24439
- Actinidia26004
- Actinidia35139
- Actinidia39616

Multi-process regulation > phosphatidylinositol and inositol phosphate system > degradation > SAC phosphoinositide phosphatase activities > SAC-group-II  phosphoinositide 3-/4-phosphatase (3):
- Actinidia11573
- Actinidia29090
- Actinidia22904

Multi-process regulation > phosphatidylinositol and inositol phosphate system > degradation > SAC phosphoinositide phosphatase activities > SAC-group-III phosphoinositide phosphatase (1):
Actinidia18410
